Clusters of the STRING functional association network
Organism: Brevibacterium linens

Mostly uncharacterized, incl. DivIVA domain, and MerR-type HTH domain: crgA, whiB-2, AOP53476.1, AOP53675.1, AOP53683.1, AOP53700.1, rbpA, AOP53930.1, AOP54020.1, AOP54041.1, AOP54042.1
Mixed, incl. MerR-type HTH domain, and RNA polymerase binding: AOP53675.1, AOP53683.1, AOP53700.1, rbpA, AOP53930.1, AOP54020.1
Mixed, incl. Porphyrin-containing compound biosynthetic process, and Oxidoreduction-driven active transmembrane transporter activity: AOP52764.1, rex, hemA, AOP52767.1, AOP52768.1, AOP52769.1, hemL, AOP52771.1, AOP52772.1, AOP52773.1, AOP52774.1, AOP52775.1, AOP53684.1, AOP53685.1, AOP53686.1, AOP53687.1, AOP53688.1, AOP53689.1, AOP53691.1, AOP53692.1, AOP53693.1, AOP53694.1, ctaB, AOP54004.1, AOP54005.1, hemE, AOP54007.1, AOP54008.1, hemH, AOP54686.1, AOP54687.1, AOP54688.1, AOP55415.1
Porphyrin-containing compound biosynthetic process, and Cytochrome complex assembly: AOP52764.1, rex, hemA, AOP52767.1, AOP52768.1, AOP52769.1, hemL, AOP52771.1, AOP52772.1, AOP52773.1, AOP52774.1, AOP52775.1, AOP54004.1, AOP54005.1, hemE, AOP54007.1, AOP54008.1, hemH
Mixed, incl. Cytochrome complex assembly, and Protoporphyrinogen IX metabolic process: AOP52764.1, rex, hemA, AOP52767.1, AOP52768.1, hemL, AOP52771.1, AOP52772.1, AOP52773.1, AOP52774.1, AOP52775.1
Protoporphyrinogen IX metabolic process, and Uroporphyrinogen-III synthase HemD: AOP52764.1, rex, hemA, AOP52767.1, AOP52768.1, hemL
Cytochrome complex assembly, and Redoxin: AOP52771.1, AOP52772.1, AOP52773.1, AOP52774.1, AOP52775.1
rRNA-binding: rpsH, rplF, rplR, rpsE, rplO, secY
Heme biosynthetic process, and HRDC domain: AOP54004.1, AOP54005.1, hemE, AOP54007.1, AOP54008.1, hemH
Oxidoreduction-driven active transmembrane transporter activity, and SURF1 family: AOP53687.1, AOP53688.1, AOP53689.1, AOP53691.1, AOP53692.1, AOP53693.1, AOP53694.1, ctaB, AOP54686.1, AOP54687.1, AOP54688.1, AOP55415.1
Oxidoreduction-driven active transmembrane transporter activity: AOP53687.1, AOP53688.1, AOP53689.1, AOP53691.1, AOP53692.1, AOP53693.1, AOP53694.1
Mixed, incl. Proteasomal protein catabolic process, and TAT protein transport complex: AOP52884.1, AOP52885.1, AOP52886.1, AOP52887.1, AOP53773.1, AOP53777.1, tatC, AOP53779.1, AOP53780.1, AOP53781.1, AOP53784.1, pafA, AOP53786.1, AOP53787.1, pup, AOP53789.1, AOP53790.1, arc, AOP53792.1, AOP53793.1, AOP53794.1, AOP53795.1, AOP53796.1
Mixed, incl. Proteasomal protein catabolic process, and WYL domain: AOP53777.1, tatC, AOP53779.1, AOP53780.1, AOP53781.1, AOP53784.1, pafA, AOP53786.1, AOP53787.1, pup, AOP53789.1, AOP53790.1, arc, AOP53792.1, AOP53793.1, AOP53794.1, AOP53795.1, AOP53796.1
Proteasomal protein catabolic process, and WYL domain: AOP53777.1, tatC, AOP53779.1, AOP53780.1, AOP53781.1, AOP53784.1, pafA, AOP53786.1, AOP53787.1, pup, AOP53789.1, AOP53790.1, arc
Proteasomal protein catabolic process: pafA, AOP53786.1, AOP53787.1, pup, AOP53789.1
WYL domain, and TAT protein transport complex: AOP53777.1, tatC, AOP53779.1, AOP53780.1, AOP53781.1
Mixed, incl. Methyltransferase complex, and Haloacid dehalogenase-like hydrolase: AOP53792.1, AOP53793.1, AOP53794.1, AOP53795.1, AOP53796.1
Mixed, incl. Potassium ion transport, and ATP-grasp domain: AOP52119.1, AOP52120.1, AOP52761.1, AOP52762.1, AOP52763.1, AOP53194.1, AOP53195.1, AOP53196.1, AOP53197.1, AOP54012.1, AOP54013.1, AOP54014.1, AOP54015.1
Mixed, incl. ATP-grasp domain, and Ureohydrolase domain superfamily: AOP52763.1, AOP53194.1, AOP53195.1, AOP53196.1, AOP53197.1
Mixed, incl. Cationic antimicrobial peptide (CAMP) resistance, and Lipid/polyisoprenoid-binding, YceI-like: AOP52254.1, AOP52255.1, AOP52524.1, AOP52525.1, AOP52526.1, AOP52527.1, AOP52528.1, AOP53119.1, AOP53337.1, AOP53412.1, AOP53419.1, AOP53512.1, AOP53513.1, AOP53923.1, rsmI, AOP54736.1, AOP54737.1, AOP54738.1, AOP54966.1, AOP55323.1, AOP55324.1, AOP55325.1, AOP55368.1, AOP55483.1, AOP55484.1
Mostly uncharacterized, incl. Peptidase S1C, and Six-bladed beta-propeller, TolB-like: AOP52524.1, AOP52525.1, AOP52526.1, AOP52527.1, AOP52528.1, AOP53337.1, AOP53412.1, AOP53923.1, AOP55368.1, AOP55483.1, AOP55484.1
Mixed, incl. Peptidase S1C, and Porin activity: AOP52524.1, AOP52525.1, AOP52526.1, AOP52527.1, AOP52528.1, AOP53337.1
Mixed, incl. Six-bladed beta-propeller, TolB-like, and NUDIX domain: AOP53412.1, AOP53923.1, AOP55368.1, AOP55483.1, AOP55484.1
Mixed, incl. Domain of unknown function (DUF4190), and Photosynthesis: AOP53512.1, AOP53513.1, rsmI, AOP54736.1, AOP54737.1, AOP54738.1, AOP54966.1
Mixed, incl. Ribosomal protein S13-like, H2TH, and Initiation factor: infA, rpsM, rpsK, rpoA, rpsD
Mixed, incl. Polyol metabolic process, and DoxX: AOP52545.1, AOP52981.1, AOP52987.1, AOP53420.1, AOP53421.1, AOP53422.1, AOP53424.1, AOP53425.1, AOP53426.1, AOP53710.1, AOP53711.1
Mixed, incl. DoxX, and RNA polymerase sigma-70 like: AOP53421.1, AOP53422.1, AOP53424.1, AOP53425.1, AOP53426.1
Mixed, incl. Von Willebrand factor (vWF) type A domain, and Translation initiation factor activity: AOP53004.1, AOP53005.1, AOP54578.1, AOP54579.1, AOP54580.1, AOP54581.1, AOP54582.1, AOP54583.1, hisC-3, AOP54739.1
Von Willebrand factor (vWF) type A domain, and Domain of unknown function DUF58: AOP54578.1, AOP54579.1, AOP54581.1, AOP54582.1, AOP54583.1
Mixed, incl. ABC transporter, CbiO/EcfA subunit, and Haloacid dehalogenase-like hydrolase: AOP53826.1, AOP53827.1, AOP53828.1, AOP53829.1, AOP53830.1
Mostly uncharacterized, incl. PIN domain, and Spermidine metabolic process: AOP53258.1, AOP53260.1, AOP53649.1, AOP54032.1, AOP54033.1, AOP54034.1, AOP54035.1, AOP54072.1, AOP54073.1, AOP54074.1, AOP54079.1, AOP54080.1
Mixed, incl. PIN domain, and Spermidine metabolic process: AOP53258.1, AOP53260.1, AOP53649.1, AOP54032.1, AOP54033.1, AOP54034.1, AOP54035.1
Mixed, incl. Acetyltransferase (GNAT) domain, and Antiporter activity: AOP54072.1, AOP54073.1, AOP54074.1, AOP54079.1, AOP54080.1
Mixed, incl. Ribosomal subunit, and Translation elongation factor EFTu-like, domain 2: nusG, rplK, rplA, rplJ, rplL, rpoB, rpoC, rpsL, rpsG, fusA, tuf
Mixed, incl. Thiamine diphosphate metabolic process, and Prosthetic group metabolic process: AOP52141.1, thiC, AOP52612.1, AOP52613.1, AOP52614.1, AOP52615.1, AOP52616.1, AOP52617.1, AOP52738.1, AOP52739.1, AOP52740.1, AOP52741.1, AOP52821.1, AOP52822.1, AOP52898.1, AOP53308.1, thiG, AOP53310.1, AOP53311.1, thiE, AOP53579.1, AOP53580.1, AOP53581.1, moaA, AOP53583.1, moaC, AOP53585.1, AOP53586.1, AOP53587.1, AOP53588.1, AOP53617.1, AOP53618.1, AOP53640.1, AOP53641.1, AOP53642.1, AOP53819.1, AOP54595.1, AOP54706.1, AOP54707.1, thiE-2, AOP54709.1, fdhD, AOP54830.1, AOP55179.1, AOP55487.1, AOP55488.1, selD, AOP55494.1, AOP55495.1, AOP55496.1, AOP55507.1
Mixed, incl. Prosthetic group metabolic process, and Molybdate ion transport: AOP52141.1, AOP52612.1, AOP52613.1, AOP52614.1, AOP52615.1, AOP52616.1, AOP52617.1, AOP53579.1, AOP53580.1, AOP53581.1, moaA, AOP53583.1, moaC, AOP53585.1, AOP53586.1, AOP53587.1, AOP53588.1, AOP53617.1, AOP53618.1, AOP53640.1, AOP53641.1, AOP53642.1, AOP54595.1, fdhD, AOP54830.1, AOP55179.1, AOP55487.1, AOP55488.1, selD, AOP55494.1, AOP55495.1, AOP55496.1, AOP55507.1
Mixed, incl. Prosthetic group metabolic process, and Molybdate ion transport: AOP52141.1, AOP53579.1, AOP53580.1, AOP53581.1, moaA, AOP53583.1, moaC, AOP53585.1, AOP53586.1, AOP53587.1, AOP53588.1, AOP53617.1, AOP53618.1, AOP53640.1, AOP53641.1, AOP53642.1, AOP54595.1, fdhD, AOP54830.1, AOP55179.1, AOP55487.1, AOP55488.1, selD, AOP55494.1, AOP55495.1, AOP55496.1, AOP55507.1
Mixed, incl. Prosthetic group metabolic process, and Molybdate ion transport: AOP53579.1, AOP53580.1, AOP53581.1, moaA, AOP53583.1, moaC, AOP53585.1, AOP53586.1, AOP53587.1, AOP53588.1, fdhD, AOP54830.1, AOP55179.1, AOP55487.1, AOP55488.1, selD, AOP55494.1, AOP55495.1, AOP55496.1
Prosthetic group metabolic process, and Molybdate ion transport: AOP53579.1, AOP53580.1, AOP53581.1, moaA, AOP53583.1, moaC, AOP53585.1, AOP53586.1, AOP53587.1, AOP53588.1, AOP54830.1
Prosthetic group metabolic process: moaA, AOP53583.1, moaC, AOP53585.1, AOP54830.1
